Glycerophospholipid metabolism - Umezawaea sp. Da 62-37
KEGG pathway ume00564
Organism: Umezawaea sp. Da 62-37 (Prokaryotes > Bacteria > Actinomycetota > Umezawaea)
Derived from the reference map by orthology, which does not show that the pathway is active here.
Class: Metabolism > Lipid metabolism

Phosphatidylethanolamine (PE) biosynthesis, PA => PS => PE (module M00093, complete in this genome)
(1) Phosphatidate => CDP-diacylglycerol. CTP + Phosphatidate <=> Diphosphate + CDP-diacylglycerol (R01799, EC 2.7.7.41). Catalysed by phosphatidate cytidylyltransferase: RM788_16705.
(2) CDP-diacylglycerol => Phosphatidylserine. CDP-diacylglycerol + L-Serine <=> CMP + Phosphatidylserine (R01800, EC 2.7.8.8). Catalysed by CDP-diacylglycerol---serine O-phosphatidyltransferase: pssA (RM788_27550).
(3) Phosphatidylserine => Phosphatidylethanolamine. Phosphatidylserine <=> Phosphatidylethanolamine + CO2 (R02055, EC 4.1.1.65). Catalysed by phosphatidylserine decarboxylase: RM788_27555.

Further reactions
* 1,2-Diacyl-sn-glycerol => Phosphatidate. ATP + 1,2-Diacyl-sn-glycerol <=> ADP + Phosphatidate (R02240, EC 2.7.1.107). Catalysed by diacylglycerol kinase (ATP): RM788_10115.
* sn-Glycero-3-phosphocholine => sn-Glycerol 3-phosphate + Choline. sn-Glycero-3-phosphocholine + H2O <=> Choline + sn-Glycerol 3-phosphate (R01030, EC 3.1.4.46). Catalysed by glycerophosphoryl diester phosphodiesterase: RM788_24060, RM788_25660, RM788_52375.
* sn-Glycerol 3-phosphate <=> Glycerone phosphate. sn-Glycerol 3-phosphate + NAD+ <=> Glycerone phosphate + NADH + H+ (R00842, EC 1.1.1.94). Catalysed by glycerol-3-phosphate dehydrogenase (NAD(P)+): RM788_17220.
* 1-Acyl-sn-glycerol 3-phosphate => Phosphatidate. Phosphatidate + CoA <=> 1-Acyl-sn-glycerol 3-phosphate + Acyl-CoA (R02241, EC 2.3.1.51). Catalysed by 1-acyl-sn-glycerol-3-phosphate acyltransferase: RM788_35920, RM788_36055, RM788_37730.
* 3-(O-Geranylgeranyl)-sn-glycerol 1-phosphate => 2,3-Bis-(O-geranylgeranyl)-sn-glycerol 1-phosphate. Geranylgeranyl diphosphate + 3-(O-Geranylgeranyl)-sn-glycerol 1-phosphate <=> Diphosphate + 2,3-Bis-(O-geranylgeranyl)-sn-glycerol 1-phosphate (R04520, EC 2.5.1.42). Catalysed by geranylgeranylglycerol-phosphate geranylgeranyltransferase: RM788_02105.
* sn-Glycerol 3-phosphate <=> Glycerone phosphate. sn-Glycerol 3-phosphate + NADP+ <=> Glycerone phosphate + NADPH + H+ (R00844, EC 1.1.1.94). Catalysed by glycerol-3-phosphate dehydrogenase (NAD(P)+): RM788_17220.
* sn-Glycerol 3-phosphate <=> Glycerone phosphate. sn-Glycerol 3-phosphate + FAD <=> Glycerone phosphate + FADH2 (R00848, EC 1.1.5.3). Catalysed by glycerol-3-phosphate dehydrogenase: glpD (RM788_21045), RM788_28210.
* sn-Glycero-3-phosphoethanolamine => Ethanolamine + sn-Glycerol 3-phosphate. sn-Glycero-3-phosphoethanolamine + H2O <=> Ethanolamine + sn-Glycerol 3-phosphate (R01470, EC 3.1.4.46). Catalysed by glycerophosphoryl diester phosphodiesterase: RM788_24060, RM788_25660, RM788_52375.
* CDP-diacylglycerol => Phosphatidylglycerophosphate. CDP-diacylglycerol + sn-Glycerol 3-phosphate <=> CMP + Phosphatidylglycerophosphate (R01801, EC 2.7.8.5). Catalysed by CDP-diacylglycerol---glycerol-3-phosphate 3-phosphatidyltransferase: pgsA (RM788_16050).
* CDP-diacylglycerol + Phosphatidylglycerol => Cardiolipin. Phosphatidylglycerol + CDP-diacylglycerol <=> Cardiolipin + CMP (R02030, EC 2.7.8.41). Catalysed by cardiolipin synthase (CMP-forming): RM788_13835.

Modules complete in this genome
* Phosphatidylethanolamine (PE) biosynthesis, PA => PS => PE (M00093)
